Reactions with no subsystem in unclassified Blautia (metagenomic species pangenome msp_1891) (part 2 of 2)
Subsystem of Gut microbiome atlas model msp_1891, a genome-scale metabolic model of unclassified Blautia (metagenomic species pangenome msp_1891). It holds 278 reactions.

144. murein D,D-carboxypeptidase (murein5px4p) (periplasm), EC 3.4.16.4
   H2O + two disacharide linked murein units, pentapeptide crosslinked tetrapeptide (A2pm->D-ala) (middle of chain) <=> D-Alanine + two disacharide linked murein units, tetrapeptide corsslinked tetrapeptide (A2pm->D-ala) (middle of chain)  (cytosol)

145. murein D,D-carboxypeptidase (murein5px4px4p) (periplasm), EC 3.4.16.4
   H2O + three disacharide linked murein units (pentapeptide crosslinked tetrapeptide (A2pm->D-ala) tetrapeptide corsslinked tetrapeptide (A2pm->D-ala)) (middle of chain) <=> D-Alanine + three disacharide linked murein units (tetrapeptide crosslinked tetrapeptide (A2pm->D-ala) & tetrapeptide corsslinked tetrapeptide (A2pm->D-ala)) (middle of chain)  (cytosol)

146. murein D,D-carboxypeptidase (murein5p5p) (periplasm), EC 3.4.16.4
   H2O + two linked disacharide pentapeptide murein units (uncrosslinked, middle of chain) <=> D-Alanine + two linked disacharide pentapeptide and tetrapeptide murein units (uncrosslinked, middle of chain)  (cytosol)

147. murein D,D-carboxypeptidase (murein5p4p) (periplasm), EC 3.4.16.4
   H2O + two linked disacharide pentapeptide and tetrapeptide murein units (uncrosslinked, middle of chain) <=> D-Alanine + two linked disacharide tetrapeptide murein units (uncrosslinked, middle of chain)  (cytosol)

148. murein D,D-carboxypeptidase (murein5p3p) (periplasm), EC 3.4.16.4
   H2O + two linked disacharide pentapeptide and tripeptide murein units (uncrosslinked, middle of chain) <=> D-Alanine + two linked disacharide tetrapeptide and tripeptide murein units (uncrosslinked, middle of chain)  (cytosol)

149. murein L,D-carboxypeptidase (murein4p3p) (periplasm), EC 3.4.17.13
   H2O + two linked disacharide tetrapeptide and tripeptide murein units (uncrosslinked, middle of chain) <=> D-Alanine + two linked disacharide tripeptide murein units (uncrosslinked, middle of chain)  (cytosol)

150. murein D,D-endopeptidase (murein5px4p) (periplasm)
   H2O + two disacharide linked murein units, pentapeptide crosslinked tetrapeptide (A2pm->D-ala) (middle of chain) <=> two linked disacharide pentapeptide and tetrapeptide murein units (uncrosslinked, middle of chain)  (cytosol)

151. S-prenyl-L-cysteine:oxygen oxidoreductase, EC 1.8.3.5
   H2O + O2 + Prenyl-L-cysteine => H2O2 + L-Cysteine + Prenal  (cytosol)

152. cysteine synthase (Thiosulfate), EC 4.2.99.8, 2.5.1.47, 2.5.1.49
   H2S2O3 + O-Acetyl-L-serine + trdrd => Acetate + Sulfite + L-Cysteine + trdox  (cytosol)

153. Chloride:hydrogen-peroxide oxidoreductase, EC 1.11.1.10
   H2O2 + 2 Cl- + 2 RH <=> 2 H2O + 2 RCl  (cytosol)

154. chloride:hydrogen-peroxide oxidoreductase, EC 1.11.1.10
   H2O2 + Cl- + RH <=> 2 H2O + RCl  (cytosol)

155. Secondary_alcohol:NAD+ oxidoreductase, EC 1.1.1.1
   NADH + H+ + Ketone => NAD + Secondary alcohol  (cytosol)

156. primary_alcohol:NADP+ oxidoreductase, EC 1.1.1.2, 1.1.1.71
   NADPH + H+ + RCHO => NADP + 1-Alcohol  (cytosol)

157. 1-Haloalkane halidohydrolase, EC 3.8.1.5
   H2O + 1-Haloalkane <=> H+ + 1-Alcohol + Halide  (cytosol)

158. Dethiobiotin:sulfur sulfurtransferase, EC 2.8.1.6
   2 S-Adenosyl-L-methionine + S + Dethiobiotin => 2 L-Methionine + BIOT + 2 5'-Deoxyadenosine  (cytosol)

159. Formate acetyltransferase-glycine, EC 1.97.1.4
   S-Adenosyl-L-methionine + Dihydroflavodoxin + [Formate C-acetyltransferase]-glycine <=> L-Methionine + 5'-Deoxyadenosine + Flavodoxin semiquinone + [Formate C-acetyltransferase]-glycin-2-yl radical  (cytosol)

160. L-Histidinal:NAD+ oxidoreductase, EC 1.1.1.23
   2 NADH + H+ + L-Histidine => H2O + 2 NAD + L-Histidinal  (cytosol)

161. 2-oxoglutarate synthase (rev), EC 1.2.7.3
   CO2 + H+ + Succinyl-CoA + Reducedferredoxin <=> CoA + 2-Oxoglutarate + Oxidizedferredoxin  (cytosol)

162. 4-Hydroxy-L-glutamate:2-oxoglutarate aminotransferase, EC 2.6.1.23, 2.6.1.1
   2-Oxoglutarate + 4-Hydroxy-L-glutamate <=> L-Glutamate + 4-Hydroxy-2-oxoglutarate  (cytosol)

163. 10-Formyltetrahydrofolate:L-glutamate ligase (ADP-forming), EC 6.3.2.12, 6.3.2.17
   ATP + L-Glutamate + 10-Formyltetrahydrofolate => ADP + Phosphate + H+ + 10-Formyl-THF-L-glutamate  (cytosol)

164. 10-Formyltetrahydrofolyl L-glutamate:L-glutamate gamma-ligase, EC 6.3.2.17
   ATP + L-Glutamate + 10-Formyl-THF-L-glutamate => ADP + Phosphate + H+ + 10-Formyl-THF-polyglutamate  (cytosol)

165. 2-Lysophosphatidylcholine acylhydrolase, EC 3.1.1.5
   2 H2O + Lecithin => 2 Carboxylic acid + 2 H+ + Glycerophosphocholine  (cytosol)

166. acyl-[acyl-carrier-protein]:NAD+ oxidoreductase, EC 1.3.1.9
   NADH + H+ + trans-2,3-Dehydroacyl-[acyl-carrier protein] => NAD + Acyl-[acyl-carrier protein]  (cytosol)

167. NADH:ubiquinone oxidoreductase, EC 1.6.5.3
   NADH + H+ + Q => NAD + QH2  (cytosol)

168. ATP:[protein]-L-tyrosine O-phosphotransferase (receptor-type), EC 2.7.10.1, 2.7.10.2, 2.7.12.1, 2.7.12.2
   ATP + Protein tyrosine => ADP + Protein tyrosine phosphate  (cytosol)

169. rxn06285, EC 2.1.1.72
   S-Adenosyl-L-methionine + DNA adenine => S-Adenosyl-homocysteine + H+ + DNA 6-methylaminopurine  (cytosol)

170. tRNA-uridine uracilmutase, EC 5.4.99.12
   tRNA uridine => tRNA pseudouridine  (cytosol)

171. alpha-L-fucoside fucohydrolase, EC 3.2.1.51
   H2O + alpha-L-Fucoside => Alcohol + L-Fucose  (cytosol)

172. tRNA-guanine:queuine tRNA-ribosyltransferase, EC 2.4.2.29
   Base Q + tRNA guanine => H+ + Guanine + tRNA queuine  (cytosol)

173. S-(2-Hydroxyacyl)glutathione hydrolase, EC 3.1.2.6
   H2O + S-(2-Hydroxyacyl)glutathione => GSH + 2-Hydroxy carboxylate  (cytosol)

174. Aminoacyl-tRNA aminoacylhydrolase, EC 3.1.1.29
   H2O + N-Substituted aminoacyl-tRNA => H+ + tRNA + N-Substituted amino acid  (cytosol)

175. 2'-Deoxyribonucleoside diphosphate:oxidized-thioredoxin, EC 1.17.4.1
   trdrd + Ribonucleoside diphosphate => H2O + 2'-Deoxyribonucleoside diphosphate + trdox  (cytosol)

176. D-Galactosyl-N-acetyl-D-galactosaminyl-(N-acetylneuraminyl)-D-, EC 3.2.1.23
   H2O + GM1 => Galactose + GM2  (cytosol)

177. Cyanoglycoside glucohydrolase, EC 3.2.1.21
   H2O + Cyanoglycoside => D-Glucose + Cyanohydrin  (cytosol)

178. rxn06889, EC 1.1.1.1
   cis-3-Chloro-2-propene-1-ol => 2 H+ + cis-3-Chloroallyl aldehyde  (cytosol)

179. Formyl-L-methionyl peptide amidohydrolase, EC 3.5.1.88
   H2O + Formyl-L-methionyl peptide <=> Formate + H+ + Methionyl peptide  (cytosol)

180. rubredoxin:superoxide oxidoreductase, EC 1.15.1.2
   2 H+ + O2- + Reduced rubredoxin <=> H2O2 + Oxidized rubredoxin  (cytosol)

181. rxn07056, EC 3.5.1.1, 3.5.1.2, 3.5.1.3, 3.5.1.4, 3.5.1.5, 3.5.1.6, 3.5.1.12, 3.5.1.19, 3.5.1.20, 3.5.1.29, 3.5.1.30, 3.5.1.35, 3.5.1.38, 3.5.1.42, 3.5.1.43, 3.5.1.44
   H2O + Amide => NH3 + Carboxylic acid  (cytosol)

182. 3-oxoacyl-[acyl-carrier-protein] reductase (n-C12:1), EC 1.1.1.100
   NADPH + H+ + 3-oxo-cis-dodec-5-enoyl-[acyl-carrier protein] => NADP + (R)-3-hydroxy-cis-dodec-5-enoyl-[acyl-carrier protein]  (cytosol)

183. 3-oxoacyl-[acyl-carrier-protein] reductase (n-C14:1), EC 1.1.1.100
   NADPH + H+ + 3-oxo-cis-myristol-7-eoyl-[acyl-carrier protein] => NADP + (R)-3-hydroxy-cis-myristol-7-eoyl-[acyl-carrier protein]  (cytosol)

184. 3-oxoacyl-[acyl-carrier-protein] reductase (n-C16:1), EC 1.1.1.100
   NADPH + H+ + 3-oxo-cis-palm-9-eoyl-[acyl-carrier protein] => NADP + (R)-3-hydroxy-cis-palm-9-eoyl-[acyl-carrier protein]  (cytosol)

185. 3-oxoacyl-[acyl-carrier-protein] reductase (n-C18:0), EC 1.1.1.100
   NADPH + H+ + 3-Oxooctadecanoyl-[acyl-carrier protein] => NADP + R-3-Hydroxyoctadecanoyl-acyl-carrierprotein-  (cytosol)

186. 3-oxoacyl-[acyl-carrier-protein] reductase (n-C18:1), EC 1.1.1.100
   NADPH + H+ + 3-oxo-cis-vacc-11-enoyl-[acyl-carrier protein] => NADP + (R)-3-hydroxy-cis-vacc-11-enoyl-[acyl-carrier protein]  (cytosol)

187. 3-oxoacyl-[acyl-carrier-protein] reductase (n-C4:0), EC 1.1.1.100
   NADPH + H+ + Acetoacetyl-ACP => NADP + (R)-3-Hydroxyacyl-[acyl-carrier protein]  (cytosol)

188. Arbutin 6-phosphate glucohydrolase, EC 3.2.1.86
   H2O + Arbutin-6P => D-glucose-6-phosphate + Quinol  (cytosol)

189. Biotin synthase, EC 2.8.1.6
   S-Adenosyl-L-methionine + S + Dethiobiotin => L-Methionine + H+ + BIOT + 5'-Deoxyadenosine  (cytosol)

190. diacylglycerol kinase (n-C12:0), EC 2.7.1.107
   ATP + 1,2-Diacyl-sn-glycerol didodecanoyl => ADP + 1,2-didodecanoyl-sn-glycerol 3-phosphate  (cytosol)

191. diacylglycerol kinase (n-C14:0), EC 2.7.1.107
   ATP + 1,2-Diacyl-sn-glycerol ditetradecanoyl => ADP + 1,2-ditetradecanoyl-sn-glycerol 3-phosphate  (cytosol)

192. diacylglycerol kinase (n-C14:1), EC 2.7.1.107
   ATP + 1,2-Diacyl-sn-glycerol ditetradec-7-enoyl => ADP + 1,2-ditetradec-7-enoyl-sn-glycerol 3-phosphate  (cytosol)

193. diacylglycerol kinase (n-C16:0), EC 2.7.1.107
   ATP + 1,2-Diacyl-sn-glycerol dihexadecanoyl => ADP + 1,2-dihexadecanoyl-sn-glycerol 3-phosphate  (cytosol)

194. diacylglycerol kinase (n-C16:1), EC 2.7.1.107
   ATP + 1,2-Diacyl-sn-glycerol dihexadec-9-enoyl => ADP + 1,2-dihexadec-9-enoyl-sn-glycerol 3-phosphate  (cytosol)

195. diacylglycerol kinase (n-C18:0), EC 2.7.1.107
   ATP + 1,2-Diacyl-sn-glycerol dioctadecanoyl => ADP + 1,2-dioctadecanoyl-sn-glycerol 3-phosphate  (cytosol)

196. diacylglycerol kinase (n-C18:1), EC 2.7.1.107
   ATP + 1,2-Diacyl-sn-glycerol dioctadec-11-enoyl => ADP + 1,2-dioctadec-11-enoyl-sn-glycerol 3-phosphate  (cytosol)

197. enoyl-[acyl-carrier-protein] reductase (NADH) (n-C12:1), EC 1.3.1.9
   NADH + H+ + trans-3-cis-5-dodecenoyl-[acyl-carrier protein] => NAD + cis-dodec-5-enoyl-[acyl-carrier protein]  (cytosol)

198. enoyl-[acyl-carrier-protein] reductase (NADH) (n-C14:1), EC 1.3.1.9
   NADH + H+ + trans-3-cis-7-myristoleoyl-[acyl-carrier protein] => NAD + Tetradecenoyl-ACP  (cytosol)

199. enoyl-[acyl-carrier-protein] reductase (NADH) (n-C16:1), EC 1.3.1.9
   NADH + H+ + trans-3-cis-9-palmitoleoyl-[acyl-carrier protein] => NAD + Hexadecenoyl-ACP  (cytosol)

200. enoyl-[acyl-carrier-protein] reductase (NADH) (n-C18:0), EC 1.3.1.9
   NADH + H+ + trans-octadec-2-enoyl-[acyl-carrier protein] => NAD + Octadecanoyl-ACP  (cytosol)

201. enoyl-[acyl-carrier-protein] reductase (NADH) (n-C18:1), EC 1.3.1.9
   NADH + H+ + trans-3-cis-11-vacceoyl-[acyl-carrier protein] => NAD + Octadecenoyl-ACP  (cytosol)

202. Glycerophosphodiester phosphodiesterase (Glycerophosphoserine), EC 3.1.4.46
   H2O + Glycerophosphoserine => L-Serine + Glycerol-3-phosphate  (cytosol)

203. Lysophospholipase L1 (2-acylglycerophosphoethanolamine, n-C12:0) (periplasm), EC 3.1.1.5
   H2O + 1-Acyl-sn-glycero-3-phosphoethanolamine dodecanoyl => H+ + Glycerophosphoethanolamine + ddca  (cytosol)

204. Lysophospholipase L1 (2-acylglycerophosphoethanolamine, n-C14:0) (periplasm), EC 3.1.1.5
   H2O + 1-Acyl-sn-glycero-3-phosphoethanolamine tetradecanoyl => H+ + Glycerophosphoethanolamine + Myristic acid  (cytosol)

205. Lysophospholipase L1 (2-acylglycerophosphoethanolamine, n-C14:1) (periplasm), EC 3.1.1.5
   H2O + 1-Acyl-sn-glycero-3-phosphoethanolamine tetradec-7-enoyl => H+ + Glycerophosphoethanolamine + tetradecenoate  (cytosol)

206. Lysophospholipase L1 (2-acylglycerophosphoethanolamine, n-C16:0) (periplasm), EC 3.1.1.5
   H2O + 1-Acyl-sn-glycero-3-phosphoethanolamine hexadecanoyl => H+ + Palmitate + Glycerophosphoethanolamine  (cytosol)

207. Lysophospholipase L1 (2-acylglycerophosphoethanolamine, n-C16:1) (periplasm), EC 3.1.1.5
   H2O + 1-Acyl-sn-glycero-3-phosphoethanolamine hexadec-9-enoyl => H+ + Glycerophosphoethanolamine + hexadecenoate  (cytosol)

208. Lysophospholipase L1 (2-acylglycerophosphoethanolamine, n-C18:0) (periplasm), EC 3.1.1.5
   H2O + H+ + L-2-Lysophosphatidylethanolamine => Glycerophosphoethanolamine + ocdca  (cytosol)

209. Lysophospholipase L1 (2-acylglycerophosphoethanolamine, n-C18:1) (periplasm), EC 3.1.1.5
   H2O + L-2-Lysophosphatidylethanolamine => H+ + Glycerophosphoethanolamine + octadecenoate  (cytosol)

210. Lysophospholipase L1 (2-acylglycerophosphoglycerol, n-C12:0) (periplasm), EC 3.1.1.5
   H2O + 1-Acyl-sn-glycero-3-phosphoglycerol dodecanoyl => H+ + ddca + Glycerophosphoglycerol  (cytosol)

211. Glycerophosphodiester phosphodiesterase (Glycerophosphoglycerol), EC 3.1.4.46
   H2O + Glycerophosphoglycerol => Glycerol-3-phosphate + Glycerol  (cytosol)

212. Lysophospholipase L1 (2-acylglycerophosphoglycerol, n-C14:0) (periplasm), EC 3.1.1.5
   H2O + 1-Acyl-sn-glycero-3-phosphoglycerol tetradecanoyl => H+ + Glycerophosphoglycerol + Myristic acid  (cytosol)

213. Lysophospholipase L1 (2-acylglycerophosphoglycerol, n-C14:1) (periplasm), EC 3.1.1.5
   H2O + 1-Acyl-sn-glycero-3-phosphoglycerol tetradec-7-enoyl => H+ + Glycerophosphoglycerol + tetradecenoate  (cytosol)

214. Lysophospholipase L1 (2-acylglycerophosphoglycerol, n-C16:0) (periplasm), EC 3.1.1.5
   H2O + 1-Acyl-sn-glycero-3-phosphoglycerol hexadecanoyl => H+ + Palmitate + Glycerophosphoglycerol  (cytosol)

215. Lysophospholipase L1 (2-acylglycerophosphoglycerol, n-C16:1) (periplasm), EC 3.1.1.5
   H2O + 1-Acyl-sn-glycero-3-phosphoglycerol hexadec-9-enoyl => H+ + Glycerophosphoglycerol + hexadecenoate  (cytosol)

216. Lysophospholipase L1 (2-acylglycerophosphoglycerol, n-C18:0) (periplasm), EC 3.1.1.5
   H2O + 1-Acyl-sn-glycero-3-phosphoglycerol octadecanoyl => H+ + ocdca + Glycerophosphoglycerol  (cytosol)

217. Lysophospholipase L1 (2-acylglycerophosphoglycerol, n-C18:1) (periplasm), EC 3.1.1.5
   H2O + 1-Acyl-sn-glycero-3-phosphoglycerol octadec-11-enoyl => H+ + Glycerophosphoglycerol + octadecenoate  (cytosol)

218. Lysophospholipase L2 (2-acylglycerophosphotidate, n-C12:0), EC 3.1.1.5
   H2O + 2-dodecanoyl-sn-glycerol 3-phosphate => H+ + Glycerol-3-phosphate + ddca  (cytosol)

219. Lysophospholipase L2 (2-acylglycerophosphotidate, n-C14:0), EC 3.1.1.5
   H2O + 2-tetradecanoyl-sn-glycerol 3-phosphate => H+ + Glycerol-3-phosphate + Myristic acid  (cytosol)

220. Lysophospholipase L2 (2-acylglycerophosphotidate, n-C14:1), EC 3.1.1.5
   H2O + 2-tetradec-7-enoyl-sn-glycerol 3-phosphate => H+ + Glycerol-3-phosphate + tetradecenoate  (cytosol)

221. Lysophospholipase L2 (2-acylglycerophosphotidate, n-C16:0), EC 3.1.1.5
   H2O + 2-hexadecanoyl-sn-glycerol 3-phosphate => H+ + Glycerol-3-phosphate + Palmitate  (cytosol)

222. Lysophospholipase L2 (2-acylglycerophosphotidate, n-C16:1), EC 3.1.1.5
   H2O + 2-hexadec-9-enoyl-sn-glycerol 3-phosphate => H+ + Glycerol-3-phosphate + hexadecenoate  (cytosol)

223. Lysophospholipase L2 (2-acylglycerophosphotidate, n-C18:0), EC 3.1.1.5
   H2O + 2-octadecanoyl-sn-glycerol 3-phosphate => H+ + Glycerol-3-phosphate + ocdca  (cytosol)

224. Lysophospholipase L2 (2-acylglycerophosphotidate, n-C18:1), EC 3.1.1.5
   H2O + 2-octadec-11-enoyl-sn-glycerol 3-phosphate => H+ + Glycerol-3-phosphate + octadecenoate  (cytosol)

225. Lysophospholipase L2 (2-acylglycerophosphoethanolamine, n-C12:0), EC 3.1.1.5
   H2O + 2-Acyl-sn-glycero-3-phosphoethanolamine dodecanoyl => H+ + Glycerophosphoethanolamine + ddca  (cytosol)

226. Lysophospholipase L2 (2-acylglycerophosphoethanolamine, n-C14:0), EC 3.1.1.5
   H2O + 2-Acyl-sn-glycero-3-phosphoethanolamine tetradecanoyl => H+ + Glycerophosphoethanolamine + Myristic acid  (cytosol)

227. Lysophospholipase L2 (2-acylglycerophosphoethanolamine, n-C14:1), EC 3.1.1.5
   H2O + 2-Acyl-sn-glycero-3-phosphoethanolamine tetradec-7-enoyl => H+ + Glycerophosphoethanolamine + tetradecenoate  (cytosol)

228. Lysophospholipase L2 (2-acylglycerophosphoethanolamine, n-C16:0), EC 3.1.1.5
   H2O + 2-Acyl-sn-glycero-3-phosphoethanolamine (n-C16:0) => H+ + Palmitate + Glycerophosphoethanolamine  (cytosol)

229. Lysophospholipase L2 (2-acylglycerophosphoethanolamine, n-C16:1), EC 3.1.1.5
   H2O + 2-Acyl-sn-glycero-3-phosphoethanolamine hexadec-9-enoyl => H+ + Glycerophosphoethanolamine + hexadecenoate  (cytosol)

230. Lysophospholipase L2 (2-acylglycerophosphoethanolamine, n-C18:0), EC 3.1.1.5
   H2O + 2-Acyl-sn-glycero-3-phosphoethanolamine (n-C18:0) => H+ + Glycerophosphoethanolamine + ocdca  (cytosol)

231. Lysophospholipase L2 (2-acylglycerophosphoethanolamine, n-C18:1), EC 3.1.1.5
   H2O + 2-Acyl-sn-glycero-3-phosphoethanolamine octadec-11-enoyl => H+ + Glycerophosphoethanolamine + octadecenoate  (cytosol)

232. Lysophospholipase L2 (2-acylglycerophosphoglycerol, n-C12:0), EC 3.1.1.5
   H2O + 2-Acyl-sn-glycero-3-phosphoglycerol dodecanoyl => H+ + ddca + Glycerophosphoglycerol  (cytosol)

233. Lysophospholipase L2 (2-acylglycerophosphoglycerol, n-C14:0), EC 3.1.1.5
   H2O + 2-Acyl-sn-glycero-3-phosphoglycerol tetradecanoyl => H+ + Glycerophosphoglycerol + Myristic acid  (cytosol)

234. Lysophospholipase L2 (2-acylglycerophosphoglycerol, n-C14:1), EC 3.1.1.5
   H2O + 2-Acyl-sn-glycero-3-phosphoglycerol tetradec-7-enoyl => H+ + Glycerophosphoglycerol + tetradecenoate  (cytosol)

235. Lysophospholipase L2 (2-acylglycerophosphoglycerol, n-C16:0), EC 3.1.1.5
   H2O + 2-Acyl-sn-glycero-3-phosphoglycerol hexadecanoyl => H+ + Palmitate + Glycerophosphoglycerol  (cytosol)

236. Lysophospholipase L2 (2-acylglycerophosphoglycerol, n-C16:1), EC 3.1.1.5
   H2O + 2-Acyl-sn-glycero-3-phosphoglycerol hexadec-9-enoyl => H+ + Glycerophosphoglycerol + hexadecenoate  (cytosol)

237. Lysophospholipase L2 (2-acylglycerophosphoglycerol, n-C18:0), EC 3.1.1.5
   H2O + 2-Acyl-sn-glycero-3-phosphoglycerol octadecanoyl => H+ + ocdca + Glycerophosphoglycerol  (cytosol)

238. Lysophospholipase L2 (2-acylglycerophosphoglycerol, n-C18:1), EC 3.1.1.5
   H2O + 2-Acyl-sn-glycero-3-phosphoglycerol octadec-11-enoyl => H+ + Glycerophosphoglycerol + octadecenoate  (cytosol)

239. murein L,D-carboxypeptidase (murein5px4p) (periplasm), EC 3.4.17.13
   H2O + two disacharide linked murein units, pentapeptide crosslinked tetrapeptide (A2pm->D-ala) (middle of chain) <=> Ala-Ala + two disacharide linked murein units, tripeptide crosslinked tetrapeptide (A2pm->D-ala) (middle of chain)  (cytosol)

240. murein L,D-carboxypeptidase (murein5p5p) (periplasm), EC 3.4.17.13
   H2O + two linked disacharide pentapeptide murein units (uncrosslinked, middle of chain) <=> Ala-Ala + two linked disacharide pentapeptide and tripeptide murein units (uncrosslinked, middle of chain)  (cytosol)

241. polyphosphate kinase, EC 2.7.4.1
   ATP + Phosphate + H+ <=> ADP + PPi  (cytosol)

242. L-sorbitol dehydrogenase (L-sorbose-producing), EC 1.1.1.14
   NADH + H+ + L-Sorbose => NAD + D-Gulitol  (cytosol)

243. biotin synthase, EC 2.8.1.6
   S + Dethiobiotin => 2 H+ + BIOT  (cytosol)

244. 4-amino-5-hydroxymethyl-2-methylpyrimidine synthetase
   AIR => Phosphate + Glycolaldehyde + Toxopyrimidine  (cytosol)

245. dihydroxy-acid dehydratase (2,3-dihydroxy-3-methylpentanoate), EC 4.2.1.9
   2,3-Dihydroxy-3-methylvalerate => H2O + (R)-2-Oxo-3-methylpentanoate  (cytosol)

246. alpha-amylase, EC 3.2.1.1
   Starch <=> Dextrin  (cytosol)

247. Salicin 6-phosphate glucohydrolase, EC 3.2.1.86
   H2O + Salicin-6P => D-glucose-6-phosphate + Saligenin  (cytosol)

248. xylan 1,4-beta-xylosidase, EC 3.2.1.37
   H2O + 1,4-beta-D-Xylan <=> Xylose  (cytosol)

249. NAD kinase (dTTP), EC 2.7.1.23
   NAD + TTP => NADP + dTDP  (cytosol)

250. CDP-glycerol:poly(glycerophosphate) glycerophosphotransferase, EC 2.7.8.12
   45 CDPglycerol + N-Acetyl-beta-D-mannosaminyl-1,4-N-acetyl-D- glucosaminyldiphosphoundecaprenol => 45 CMP + Prenol-45n teichoic acid  (cytosol)

251. isoheptadecanoyl-Diacylglycerol kinase, EC 2.7.1.107
   ATP + 1,2-Diisoheptadecanoyl-sn-glycerol => ADP + 1,2-diisoheptadecanoyl-sn-glycerol 3-phosphate  (cytosol)

252. anteisoheptadecanoyl-Diacylglycerol kinase, EC 2.7.1.107
   ATP + 1,2-Dianteisoheptadecanoyl-sn-glycerol => ADP + 1,2-dianteisoheptadecanoyl-sn-glycerol 3-phosphate  (cytosol)

253. isotetradecanoyl-Diacylglycerol kinase, EC 2.7.1.107
   ATP + 1,2-Diisotetradecanoyl-sn-glycerol => ADP + 1,2-diisotetradecanoyl-sn-glycerol 3-phosphate  (cytosol)

254. isopentadecanoyl-Diacylglycerol kinase, EC 2.7.1.107
   ATP + 1,2-Diisopentadecanoyl-sn-glycerol => ADP + 1,2-diisopentadecanoyl-sn-glycerol 3-phosphate  (cytosol)

255. anteisopentadecanoyl-Diacylglycerol kinase, EC 2.7.1.107
   ATP + 1,2-Dianteisopentadecanoyl-sn-glycerol => ADP + 1,2-dianteisopentadecanoyl-sn-glycerol 3-phosphate  (cytosol)

256. isohexadecanoyl-Diacylglycerol kinase, EC 2.7.1.107
   ATP + 1,2-Diisohexadecanoyl-sn-glycerol => ADP + 1,2-diisohexadecanoyl-sn-glycerol 3-phosphate  (cytosol)

257. palmitoyl-lipoteichoic acid synthesis (n=24), linked, unsubstituted, EC 2.7.8.12
   24 CDPglycerol + Diglucosyl-1,2 dipalmitoylglycerol => 24 CMP + Palmitoyllipoteichoic acid (n=24), linked, unsubstituted  (cytosol)

258. myristoyl-lipoteichoic acid synthesis (n=24), linked, unsubstituted, EC 2.7.8.12
   24 CDPglycerol + Diglucosyl-1,2 dimyristoylglycerol => 24 CMP + Myristoyllipoteichoic acid (n=24), linked, unsubstituted  (cytosol)

259. stearoyl-lipoteichoic acid synthesis (n=24), linked, unsubstituted, EC 2.7.8.12
   24 CDPglycerol + Diglucosyl-1,2 distearoylglycerol => 24 CMP + Stearoyllipoteichoic acid (n=24), linked, unsubstituted  (cytosol)

260. isoheptadecanoyl-lipoteichoic acid synthesis (n=24), linked, unsubstituted, EC 2.7.8.12
   24 CDPglycerol + Diglucosyl-1,2 diisoheptadecanoylglycerol => 24 CMP + Isoheptadecanoyllipoteichoic acid (n=24), linked, unsubstituted  (cytosol)

261. anteisoheptadecanoyl-lipoteichoic acid synthesis (n=24), linked, unsubstituted, EC 2.7.8.12
   24 CDPglycerol + Diglucosyl-1,2 dianteisoheptadecanoylglycerol => 24 CMP + Anteisoheptadecanoyllipoteichoic acid (n=24), linked, unsubstituted  (cytosol)

262. isotetradecanoyl-lipoteichoic acid synthesis (n=24), linked, unsubstituted, EC 2.7.8.12
   24 CDPglycerol + Diglucosyl-1,2 diisotetradecanoylglycerol => 24 CMP + Isotetradecanoyllipoteichoic acid (n=24), linked, unsubstituted  (cytosol)

263. isopentadecanoyl-lipoteichoic acid synthesis (n=24), linked, unsubstituted, EC 2.7.8.12
   24 CDPglycerol + Diglucosyl-1,2 diisopentadecanoylglycerol => 24 CMP + Isopentadecanoyllipoteichoic acid (n=24), linked, unsubstituted  (cytosol)

264. anteisopentadecanoyl-lipoteichoic acid synthesis (n=24), linked, unsubstituted, EC 2.7.8.12
   24 CDPglycerol + Diglucosyl-1,2 dianteisopentadecanoylglycerol => 24 CMP + Anteisopentadecanoyllipoteichoic acid (n=24), linked, unsubstituted  (cytosol)

265. isohexadecanoyl-lipoteichoic acid synthesis (n=24), linked, unsubstituted, EC 2.7.8.12
   24 CDPglycerol + Diglucosyl-1,2 diisohexadecanoylglycerol => 24 CMP + Isohexadecanoyllipoteichoic acid (n=24), linked, unsubstituted  (cytosol)

266. S-Adenosyl-L-methionine:tRNA (uracil-5-)-methyltransferase, EC 2.1.1.35
   S-Adenosyl-L-methionine + tRNA uridine => S-Adenosyl-homocysteine + H+ + tRNA containing thymine  (cytosol)

267. S-Adenosyl-L-methionine:tRNA (guanine-N1-)-methyltransferase, EC 2.1.1.31
   S-Adenosyl-L-methionine + tRNA guanine => S-Adenosyl-homocysteine + H+ + tRNA containing N1-methylguanine  (cytosol)

268. S-Adenosyl-L-methionine:tRNA (guanine-N7-)-methyltransferase, EC 2.1.1.33
   S-Adenosyl-L-methionine + tRNA guanine => S-Adenosyl-homocysteine + tRNA containing N7-methylguanine  (cytosol)

269. S-Adenosyl-L-methionine:tRNA (uracil-5-)-methyltransferase, EC 2.1.1.35
   S-Adenosyl-L-methionine + tRNA UpsiC => S-Adenosyl-homocysteine + H+ + tRNA TpsiC  (cytosol)

270. ferrochelatase
   Fe2+ + Protoporphyrin <=> Heme + 2 H+  (cytosol)

271. 3-Hydroxybutyryl-CoA-hydratase
   H2O + Crotonyl-CoA <=> 3-Hydroxybutyryl-CoA  (cytosol)

272. 3-Hydroxybutyryl-CoA-reductase
   NAD + 3-Hydroxybutyryl-CoA <=> NADH + H+ + Acetoacetyl-CoA  (cytosol)

273. Spermidine dehydrogenase
   4-Aminobutanal + 1,3-Propanediamine + FADH2 => H2O + FAD + Spermidine  (cytosol)

274. Peptidoglycan subunit synthesis
   2 Undecaprenyl-diphospho-N-acetylmuramoyl--N-acetylglucosamine-L-ala-D-glu-meso-2-6-diaminopimeloyl-D-ala-D-ala => 2 H+ + 2 Bactoprenyl diphosphate + two linked disacharide pentapeptide murein units (uncrosslinked, middle of chain)  (cytosol)

275. ATP:N-acetyl-D-hexosamine 1-phosphotransferase, EC 2.7.1.162
   ATP + N-Acetyl-D-hexosamine <=> ADP + N-Acetyl-alpha-D-hexosamine 1-phosphate  (cytosol)

276. [enzyme]-S-sulfanylcysteine:tRNA-uridine sulfurtransferase(ATP-hydrolysing), EC 2.8.1.4
   ATP + tRNA uridine + C15812 <=> PPi + AMP + C15811 + tRNA containing s2U  (cytosol)

277. Alditol:NAD+ 1-oxidoreductase, EC 1.1.1.21
   NADH + H+ + Aldose => NAD + Alditol  (cytosol)

278. Alditol:NADP+ 1-oxidoreductase, EC 1.1.1.21
   NADP + Alditol <=> NADPH + H+ + Aldose  (cytosol)